L-tryptophan degradation via kynurenine pathway in Accipiter nisus

Class: Amino-acid degradation. Proteins placed by automatic annotation (unreviewed entries).

Sub-pathway: L-kynurenine from L-tryptophan
Step 1 of 2: tryptophan 2,3-dioxygenase (EC 1.13.11.11). Genes: TDO2 (A0A8B9N2W6)
  L-tryptophan + O2 = N-formyl-L-kynurenine [RHEA:24536]
Step 2 of 2: arylformamidase (EC 3.5.1.9). Genes: AFMID (A0A8B9N8A7)
  N-formyl-L-kynurenine + H2O = L-kynurenine + formate + H(+) [RHEA:13009]
